Gut microbiome atlas model msp_1786: Nitrotoluene degradation
Organism: unclassified Leptotrichia (metagenomic species pangenome msp_1786)
3 reactions.
The model file names no subsystems; reactions are grouped by the subsystem or pathway that their identifiers have in BiGG, VMH, KEGG or MetaCyc, so a group may be only a fragment of its pathway.

reaction | equation | compartment | EC | gene rule | PMID
rxn07804 | 2 NADPH + 2 H+ + Trinitrotoluene → H2O + 2 NADP + 4-Hydroxylamino-2,6-dinitrotoluene | cytosol | 1.-.-.- | - | -
rxn07807 | 2 NADH + 2 H+ + Trinitrotoluene → H2O + 2 NAD + 4-Hydroxylamino-2,6-dinitrotoluene | cytosol | 1.-.-.- | - | -
rxn07832 | 2 NADH + 2 H+ + Trinitrotoluene ⇌ H2O + 2 NAD + 2-Hydroxylamino-4,6-dinitrotoluene | cytosol | 1.-.-.- | - | -